1D-myo-inositol hexakisphosphate biosynthesis III (Spirodela polyrrhiza)

Organism: Oryza punctata
Source: OpunctataCyc enzyme list, placed on PMN pathways by enzyme name (computationally predicted pathway/genome database)

Identifier: PWY-4661
Synonyms: lipid-independent phytic acid biosynthesis; lipid-independent InsP6 biosynthesis; lipid-independent phytate biosynthesis; hexakisphosphate biosynthesis (lipid-independent); phytate biosynthesis
Pathway class: Phytate Biosynthesis
Linked pathways: myo-inositol -> myo-inositol biosynthesis
Evidence in the reference record: computational

Summary (from the reference record of this pathway):
General Information: Phytate (phytic acid) is the most abundant myo-inositol phosphate (hexakisphosphate) in plant cells. Phytate serves as a storage form of myo-inositol, phosphate and mineral nutrients for utilization during seed germination and seedling growth. It is deposited within single-membrane storage organelles referred to as protein bodies and is usually present as mixed complexes with minerals (K+, Mg2+, Ca2+, Fe2+, Zn2+) known as phytin [PMID 11590064, 8744268]. Up to 80% of the total seed phosphorus is stored in phytin [PMID 15700415]. Although phytate is found in large quantities in seeds, it is also present in other plant tissues and organs such as pollen, roots, tuber and turions (for review see [PMID 14568069]). The potential of phytate to form very stable complexes with mineral and proteins confers upon this molecule its notorious antinutritional properties. Humans and monogastric animals lack the hydrolytic phytases in their digestive tract. Therefore, the high concentrations of phytate in food grains and its ability to chelate mineral cations compromise mineral absorption. Undigested phytate in animal waste also contributes to eutrophication and environmental phosphorus pollution [PMID 11590064, 11906835]. Currently, little is known of the biosynthesis of phytate. There appears to be several routes of synthesis: a lipid-dependent route which uses Ins(1,4,5)P3 produced from phosphatidylinositol 4,5-biphosphate hydrolysis by phospholipase C, and a lipid-independent route relying on the phosphorylation of myo-inositol or Ins(3)P. This Pathway in Plants: To date the biosynthesis of phytate following this pathway has only been fully reported in the aquatic monocotyledonous plant Spirodela polyrhiza [PMID 8660287] and differs from that reported in the slime mould Dictyostelium discoideum (which goes via Ins(3,4,5)P3 instead of Ins(3,4,6)P3 in this pathway). The sequence of conversions from Ins(3)P1 to phytate has been evidenced by feeding radiolabeled inositol phosphates to Spirodela polyrhiza. No enzymes are available for this organism. Several enzymes have been characterized in maize where this pathway is likely to occur [PMID 15237968, 12586875, 15918884]. Ins(3)P1 can be obtained from two different routes: the conversion of glucose-6-phosphate or myo-inositol. The first reaction is performed by an Ins(3)P1 synthase (MIPS) [PMID 15237968]. The second reaction is catalyzed by a myo-inositol kinase [PMID 15918884]. The enzymes allowing the conversion of Ins(3)P1 to phytate in this pathway have not been characterized in great detail as yet. However a myo-inositol polyphosphate kinase has been detected in maize which phosphorylates Ins(3,4,5,6)P4. Unfortunately, the exact nature of the kinase activity of this enzyme is not yet know as the reaction product have not been characterized [PMID 12586875].

Reaction steps:
1. D-glucopyranose 6-phosphate => 1D-myo-inositol 3-monophosphate (EC 5.5.1.4; MYO-INOSITOL-1-PHOSPHATE-SYNTHASE-RXN)
   enzyme: inositol-3-phosphate synthase, encoded by OPUNC10G06750, OPUNC03G06510
2. myo-inositol + ATP => H+ + 1D-myo-inositol 3-monophosphate + ADP (EC 2.7.1.64; MYO-INOSITOL-1-KINASE-RXN)
   enzyme: myo-inositol 3-kinase, encoded by OPUNC03G30640
3. 1D-myo-inositol 3-monophosphate + ATP => H+ + D-myo-inositol (3,4)-bisphosphate + ADP (RXN-7202)
   no enzyme is linked to this step in the database
   follows step 1
4. D-myo-inositol (3,4)-bisphosphate + ATP => H+ + D-myo-inositol (3,4,6)-trisphosphate + ADP (RXN-7203)
   no enzyme is linked to this step in the database
5. D-myo-inositol (3,4,6)-trisphosphate + ATP => H+ + D-myo-inositol (3,4,5,6)-tetrakisphosphate + ADP (RXN-7204)
   no enzyme is linked to this step in the database
6. D-myo-inositol (3,4,5,6)-tetrakisphosphate + ATP => H+ + D-myo-inositol 1,3,4,5,6-pentakisphosphate + ADP (EC 2.7.1.134; 2.7.1.134-RXN)
   enzyme: inositol-tetrakisphosphate 1-kinase, encoded by OPUNC09G15050, OPUNC10G00230, OPUNC02G14440, OPUNC10G17990, OPUNC03G09010, OPUNC03G29770
7. ATP + D-myo-inositol 1,3,4,5,6-pentakisphosphate => ADP + phytate + H+ (EC 2.7.1.158; RXN-7163)
   enzyme: inositol-1,3,4,5,6-pentakisphosphate 2-kinase, encoded by OPUNC04G25850

Genes (10): OPUNC10G06750, OPUNC03G06510, OPUNC03G30640, OPUNC09G15050, OPUNC10G00230, OPUNC02G14440, OPUNC10G17990, OPUNC03G09010, OPUNC03G29770, OPUNC04G25850
